Inositol phosphate metabolism - Psychrobacillus glaciei
KEGG pathway psyo00562
Organism: Psychrobacillus glaciei (Prokaryotes > Bacteria > Bacilli > Psychrobacillus)
Derived from the reference map by orthology, which does not show that the pathway is active here.
Class: Metabolism > Carbohydrate metabolism

[Reactions]
  1D-myo-Inositol 3-phosphate => myo-Inositol. 1D-myo-Inositol 3-phosphate + H2O <=> myo-Inositol + Orthophosphate (R01187, EC 3.1.3.25). Catalysed by myo-inositol-1(or 4)-monophosphatase: PB01_05575.
  Inositol 1-phosphate => myo-Inositol. Inositol 1-phosphate + H2O <=> myo-Inositol + Orthophosphate (R01185, EC 3.1.3.25). Catalysed by myo-inositol-1(or 4)-monophosphatase: PB01_05575.
  3-Oxopropanoate => Acetyl-CoA. 3-Oxopropanoate + CoA + NAD+ <=> Acetyl-CoA + CO2 + NADH + H+ (R00705, EC 1.2.1.18, 1.2.1.27). Catalysed by malonate-semialdehyde dehydrogenase (acetylating) / methylmalonate-semialdehyde dehydrogenase: mmsA (PB01_12615).
  3-Oxopropanoate => Acetyl-CoA. 3-Oxopropanoate + CoA + NADP+ <=> Acetyl-CoA + CO2 + NADPH + H+ (R00706, EC 1.2.1.18). Catalysed by malonate-semialdehyde dehydrogenase (acetylating) / methylmalonate-semialdehyde dehydrogenase: mmsA.
  Glycerone phosphate => D-Glyceraldehyde 3-phosphate. D-Glyceraldehyde 3-phosphate <=> Glycerone phosphate (R01015, EC 5.3.1.1). Catalysed by triosephosphate isomerase (TIM): PB01_14630.
  myo-Inositol 4-phosphate => myo-Inositol. myo-Inositol 4-phosphate + H2O <=> myo-Inositol + Orthophosphate (R01186, EC 3.1.3.25). Catalysed by myo-inositol-1(or 4)-monophosphatase: PB01_05575.
